One subsystem of Gut microbiome atlas model msp_0326, a genome-scale metabolic model of unclassified Alistipes (metagenomic species pangenome msp_0326): 3 reactions.
The model file names no subsystems; reactions are grouped by the subsystem or pathway that their identifiers have in BiGG, VMH, KEGG or MetaCyc, so a group may be only a fragment of its pathway.

reaction | equation | compartment | EC | gene rule | PMID
ATP:acetate phosphotransferase | ADP + Acetylphosphate -> ATP + Acetate + H+ | cytosol | 2.7.2.1, 2.7.2.15 | - | -
3-Sulfoalanine carboxy-lyase | H+ + L-Cysteate -> CO2 + Taurine | cytosol | 4.1.1.15, 4.1.1.29 | - | -
3-Sulfino-L-alanine carboxy-lyase | H+ + 3-Sulfinoalanine -> CO2 + Hypotaurine | cytosol | 4.1.1.15, 4.1.1.29 | - | -

Subsystem: Taurine and hypotaurine metabolism